# Araha.28070s0006 targets

Organism: Arabidopsis halleri
Source: PlantRegMap
Method: promoter motif matches that lie in conserved elements or pass the FunTFBS conservation filter

Targets with a functional binding site (FunTFBS) (295):
Araha.0024s0006 Araha.0028s0003 Araha.0049s0003 Araha.0049s0004 Araha.0098s0002 Araha.0138s0006 Araha.0276s0003 Araha.0297s0009 Araha.0297s0011 Araha.0303s0014 Araha.0306s0007 Araha.0374s0004 Araha.0391s0001 Araha.0391s0012 Araha.0403s0003 Araha.0539s0005 Araha.0539s0006 Araha.0550s0004 Araha.0550s0012 Araha.0550s0020 Araha.0568s0003 Araha.0665s0004 Araha.0765s0006 Araha.0846s0002 Araha.0846s0003
Araha.0971s0015 Araha.10136s0003 Araha.10203s0009 Araha.10230s0004 Araha.10230s0005 Araha.1062s0009 Araha.10736s0011 Araha.10766s0004 Araha.10766s0008 Araha.10872s0002 Araha.10976s0016 Araha.11010s0004 Araha.11097s0012 Araha.11242s0003 Araha.11246s0001 Araha.11285s0001 Araha.11325s0004 Araha.11451s0001 Araha.11451s0008 Araha.11451s0009 Araha.1153s0004 Araha.11551s0011 Araha.1164s0010 Araha.11745s0002 Araha.11754s0003
Araha.11756s0203 Araha.11782s0005 Araha.1192s0003 Araha.12093s0001 Araha.12133s0007 Araha.12200s0002 Araha.12210s0004 Araha.12210s0013 Araha.12210s0014 Araha.1252s0020 Araha.12575s0002 Araha.12648s0001 Araha.12794s0001 Araha.12798s0005 Araha.12857s0004 Araha.1304s0011 Araha.1304s0013 Araha.13116s0008 Araha.1329s0003 Araha.1329s0004 Araha.13360s0006 Araha.13428s0005 Araha.13532s0002 Araha.13532s0006 Araha.13672s0014
Araha.13692s0016 Araha.13695s0001 Araha.1373s0013 Araha.13924s0004 Araha.14231s0004 Araha.14319s0002 Araha.14397s0002 Araha.14402s0005 Araha.14723s0006 Araha.14754s0004 Araha.1486s0003 Araha.14933s0006 Araha.1503s0014 Araha.15091s0002 Araha.15705s0007 Araha.15719s0009 Araha.1578s0023 Araha.1578s0024 Araha.15805s0013 Araha.1589s0002 Araha.1590s0001 Araha.1602s0009 Araha.1602s0010 Araha.16049s0004 Araha.1610s0003
Araha.16136s0002 Araha.16400s0009 Araha.1644s0004 Araha.16573s0002 Araha.1657s0011 Araha.16719s0001 Araha.16775s0001 Araha.16804s0005 Araha.16804s0011 Araha.17146s0005 Araha.17454s0007 Araha.17470s0003 Araha.17470s0017 Araha.17616s0002 Araha.17647s0001 Araha.17825s0003 Araha.17825s0004 Araha.1786s0003 Araha.17962s0002 Araha.18038s0001 Araha.1819s0004 Araha.18293s0002 Araha.18631s0002 Araha.18723s0004 Araha.18741s0002
Araha.18811s0001 Araha.18811s0002 Araha.1893s0007 Araha.1893s0008 Araha.19087s0004 Araha.19350s0003 Araha.19350s0012 Araha.1956s0005 Araha.1971s0002 Araha.19845s0009 Araha.20405s0001 Araha.2048s0003 Araha.21275s0003 Araha.21283s0005 Araha.21372s0001 Araha.2152s0027 Araha.2152s0033 Araha.22229s0001 Araha.22349s0005 Araha.22882s0002 Araha.2310s0001 Araha.23435s0004 Araha.23752s0006 Araha.24158s0008 Araha.24198s0001
Araha.24506s0008 Araha.24820s0001 Araha.24867s0003 Araha.2490s0024 Araha.2504s0005 Araha.2506s0016 Araha.2506s0017 Araha.2511s0002 Araha.25299s0013 Araha.25491s0006 Araha.2549s0003 Araha.25545s0001 Araha.25545s0003 Araha.25545s0005 Araha.2597s0006 Araha.2597s0007 Araha.2612s0001 Araha.26667s0006 Araha.26667s0007 Araha.26860s0005 Araha.2699s0003 Araha.27649s0002 Araha.2769s0012 Araha.27914s0001 Araha.28036s0002
Araha.28039s0006 Araha.28134s0003 Araha.28134s0004 Araha.2878s0023 Araha.29531s0010 Araha.3034s0013 Araha.30680s0009 Araha.3093s0019 Araha.3205s0027 Araha.3224s0001 Araha.3248s0002 Araha.3282s0004 Araha.32915s0001 Araha.32949s0003 Araha.33049s0006 Araha.35276s0003 Araha.35607s0004 Araha.35673s0004 Araha.3626s0006 Araha.36677s0001 Araha.36709s0002 Araha.36719s0001 Araha.3802s0008 Araha.39200s0002 Araha.3931s0005
Araha.39620s0005 Araha.3974s0017 Araha.4024s0010 Araha.4056s0011 Araha.4056s0012 Araha.4066s0005 Araha.4066s0006 Araha.4092s0008 Araha.4092s0009 Araha.41031s0004 Araha.41052s0001 Araha.4138s0002 Araha.4194s0006 Araha.4200s0008 Araha.4200s0009 Araha.42154s0001 Araha.4238s0004 Araha.4309s0017 Araha.4378s0012 Araha.4512s0002 Araha.4532s0003 Araha.4538s0015 Araha.4575s0007 Araha.4575s0011 Araha.4629s0011
Araha.4629s0012 Araha.4647s0006 Araha.4706s0029 Araha.4790s0002 Araha.4820s0020 Araha.4847s0002 Araha.4860s0007 Araha.4860s0014 Araha.48675s0012 Araha.5020s0002 Araha.5020s0004 Araha.5052s0034 Araha.5102s0009 Araha.5102s0012 Araha.5144s0002 Araha.5329s0002 Araha.5382s0003 Araha.5499s0005 Araha.5534s0004 Araha.5647s0002 Araha.57496s0002 Araha.57496s0004 Araha.5856s0010 Araha.6032s0002 Araha.6040s0004
Araha.6152s0004 Araha.6174s0008 Araha.6196s0001 Araha.6365s0013 Araha.6365s0014 Araha.6538s0003 Araha.6538s0008 Araha.6604s0006 Araha.6606s0001 Araha.6761s0005 Araha.6810s0003 Araha.6840s0003 Araha.6872s0008 Araha.69001s0003 Araha.7111s0004 Araha.7389s0002 Araha.7399s0003 Araha.7406s0010 Araha.7406s0018 Araha.7513s0017 Araha.7624s0002 Araha.7640s0008 Araha.7640s0009 Araha.7767s0006 Araha.7805s0003
Araha.7805s0004 Araha.7837s0024 Araha.7961s0007 Araha.7989s0006 Araha.8269s0006 Araha.8306s0001 Araha.8312s0002 Araha.8526s0001 Araha.8671s0010 Araha.8678s0005 Araha.8689s0006 Araha.9087s0008 Araha.9118s0007 Araha.9274s0004 Araha.9617s0009 Araha.9637s0001 Araha.9740s0001 Araha.9764s0007 Araha.9776s0005 Araha.9878s0004

Targets with a motif in a conserved element (855):
Araha.19449s0003 Araha.17897s0002 Araha.2190s0007 Araha.21176s0006 Araha.1523s0010 Araha.26667s0004 Araha.1612s0008 Araha.20765s0003 Araha.15627s0012 Araha.4425s0020 Araha.4197s0012 Araha.39182s0002 Araha.6174s0024 Araha.4486s0006 Araha.3859s0001 Araha.34834s0003 Araha.3205s0020 Araha.13116s0007 Araha.4931s0005 Araha.3224s0006 Araha.3974s0004 Araha.13512s0002 Araha.49082s0001 Araha.14754s0002 Araha.9836s0008
Araha.1084s0053 Araha.12661s0003 Araha.1298s0018 Araha.6226s0004 Araha.2363s0007 Araha.47708s0006 Araha.6740s0008 Araha.12648s0007 Araha.7683s0005 Araha.12520s0008 Araha.6366s0004 Araha.4249s0012 Araha.2109s0001 Araha.10817s0009 Araha.33986s0003 Araha.31673s0008 Araha.7900s0003 Araha.2050s0012 Araha.2952s0001 Araha.27115s0002 Araha.4425s0033 Araha.4260s0006 Araha.1084s0041 Araha.7904s0014 Araha.0391s0010
Araha.1773s0004 Araha.4299s0005 Araha.3134s0013 Araha.13512s0004 Araha.6678s0008 Araha.3152s0011 Araha.2389s0018 Araha.17616s0008 Araha.8674s0018 Araha.17616s0005 Araha.6467s0015 Araha.3845s0010 Araha.1435s0009 Araha.26664s0002 Araha.2152s0013 Araha.12632s0018 Araha.27014s0011 Araha.19476s0002 Araha.17006s0005 Araha.11492s0003 Araha.38479s0002 Araha.30893s0004 Araha.38658s0003 Araha.14524s0010 Araha.10286s0002
Araha.4080s0005 Araha.3205s0021 Araha.8947s0001 Araha.2152s0039 Araha.11126s0011 Araha.23444s0012 Araha.3837s0017 Araha.4430s0002 Araha.6152s0002 Araha.3353s0006 Araha.2633s0002 Araha.8819s0009 Araha.13532s0008 Araha.9614s0002 Araha.1610s0002 Araha.2722s0016 Araha.4706s0025 Araha.24071s0001 Araha.5900s0002 Araha.5833s0001 Araha.0028s0009 Araha.10294s0007 Araha.18459s0012 Araha.1298s0015 Araha.2214s0013
Araha.2660s0003 Araha.10973s0016 Araha.20719s0001 Araha.3774s0007 Araha.3362s0050 Araha.65387s0003 Araha.8558s0001 Araha.10082s0005 Araha.0391s0009 Araha.2719s0005 Araha.12798s0009 Araha.10862s0002 Araha.7283s0002 Araha.10976s0004 Araha.6170s0002 Araha.5099s0004 Araha.6262s0010 Araha.13135s0003 Araha.9950s0006 Araha.7904s0017 Araha.7188s0009 Araha.20468s0010 Araha.10220s0003 Araha.0091s0010 Araha.13360s0011
Araha.9617s0002 Araha.38521s0005 Araha.2050s0006 Araha.18996s0001 Araha.1615s0017 Araha.12857s0001 Araha.21615s0001 Araha.5856s0002 Araha.2119s0020 Araha.2867s0011 Araha.9507s0012 Araha.2363s0008 Araha.7955s0014 Araha.2699s0004 Araha.5748s0001 Araha.3539s0021 Araha.0138s0003 Araha.4425s0023 Araha.21241s0002 Araha.0501s0003 Araha.6774s0002 Araha.26360s0002 Araha.3455s0007 Araha.1084s0005 Araha.24955s0004
Araha.12033s0004 Araha.5777s0008 Araha.1407s0013 Araha.3287s0019 Araha.1906s0011 Araha.21152s0001 Araha.3403s0011 Araha.1578s0035 Araha.0689s0017 Araha.22514s0005 Araha.9087s0012 Araha.24635s0005 Araha.12033s0001 Araha.3931s0004 Araha.2389s0026 Araha.6236s0015 Araha.0118s0007 Araha.11735s0004 Araha.3916s0007 Araha.2594s0001 Araha.10817s0001 Araha.5509s0005 Araha.7683s0010 Araha.13924s0012 Araha.7904s0018
Araha.3726s0008 Araha.30893s0003 Araha.12521s0004 Araha.30213s0005 Araha.27544s0005 Araha.15805s0001 Araha.8755s0004 Araha.4765s0008 Araha.1744s0005 Araha.6997s0006 Araha.10369s0003 Araha.5509s0003 Araha.10572s0003 Araha.1084s0045 Araha.0482s0006 Araha.25214s0003 Araha.3702s0003 Araha.18637s0004 Araha.2637s0021 Araha.5485s0010 Araha.15990s0001 Araha.4706s0030 Araha.16488s0003 Araha.8060s0004 Araha.5988s0001
Araha.3271s0002 Araha.0529s0004 Araha.8671s0011 Araha.6751s0001 Araha.1852s0001 Araha.9736s0002 Araha.12605s0014 Araha.15627s0026 Araha.3702s0005 Araha.16057s0002 Araha.2719s0003 Araha.22999s0005 Araha.17452s0003 Araha.30916s0005 Araha.10037s0004 Araha.0499s0002 Araha.30680s0007 Araha.15831s0003 Araha.14948s0001 Araha.22300s0003 Araha.0642s0003 Araha.1325s0001 Araha.1138s0012 Araha.5526s0001 Araha.1832s0011
Araha.14093s0001 Araha.1610s0019 Araha.17006s0013 Araha.0278s0001 Araha.2991s0011 Araha.15352s0006 Araha.3105s0032 Araha.26365s0005 Araha.0898s0003 Araha.5052s0008 Araha.2901s0005 Araha.1138s0009 Araha.1403s0012 Araha.27544s0003 Araha.17735s0004 Araha.27592s0003 Araha.5004s0012 Araha.8989s0003 Araha.15162s0004 Araha.20436s0006 Araha.1138s0030 Araha.15174s0004 Araha.2210s0019 Araha.13526s0005 Araha.3055s0005
Araha.18075s0004 Araha.12648s0008 Araha.3284s0017 Araha.4820s0023 Araha.8755s0010 Araha.14524s0009 Araha.26860s0003 Araha.8490s0010 Araha.5715s0012 Araha.2773s0013 Araha.28134s0006 Araha.2788s0003 Araha.29384s0003 Araha.19350s0010 Araha.4729s0004 Araha.4820s0024 Araha.9087s0007 Araha.8967s0004 Araha.4802s0007 Araha.2474s0030 Araha.1853s0011 Araha.3974s0003 Araha.13331s0001 Araha.6467s0010 Araha.15383s0008
Araha.38372s0001 Araha.0838s0017 Araha.35397s0001 Araha.0632s0030 Araha.12285s0009 Araha.12445s0009 Araha.42598s0001 Araha.2287s0005 Araha.0550s0039 Araha.30213s0001 Araha.4425s0007 Araha.1853s0003 Araha.1906s0009 Araha.12674s0002 Araha.22999s0002 Araha.6502s0004 Araha.11523s0005 Araha.9375s0008 Araha.11372s0011 Araha.14899s0001 Araha.1845s0002 Araha.4834s0002 Araha.4229s0019 Araha.3353s0005 Araha.12281s0005
Araha.0971s0006 Araha.51984s0004 Araha.5777s0005 Araha.18939s0004 Araha.4092s0019 Araha.4439s0001 Araha.4660s0001 Araha.8755s0009 Araha.31929s0002 Araha.2004s0004 Araha.10643s0005 Araha.16775s0003 Araha.1612s0024 Araha.15942s0003 Araha.31166s0002 Araha.1089s0011 Araha.0792s0007 Araha.0299s0003 Araha.7562s0010 Araha.18658s0002 Araha.5658s0002 Araha.15521s0014 Araha.1615s0018 Araha.6424s0013 Araha.13672s0012
Araha.20713s0001 Araha.2719s0001 Araha.1407s0016 Araha.16597s0004 Araha.4249s0003 Araha.15796s0001 Araha.20713s0002 Araha.7743s0004 Araha.39649s0001 Araha.10310s0008 Araha.22597s0001 Araha.12255s0005 Araha.14249s0001 Araha.13048s0013 Araha.23444s0015 Araha.9736s0001 Araha.2717s0002 Araha.9836s0003 Araha.3093s0006 Araha.2099s0007 Araha.6003s0001 Araha.3403s0016 Araha.3365s0023 Araha.2699s0022 Araha.21615s0003
Araha.8490s0011 Araha.29475s0002 Araha.10499s0001 Araha.10997s0001 Araha.3702s0006 Araha.5942s0004 Araha.9128s0002 Araha.33356s0003 Araha.4706s0014 Araha.27301s0001 Araha.13692s0022 Araha.10781s0002 Araha.12240s0002 Araha.8306s0017 Araha.3034s0041 Araha.7999s0001 Araha.0529s0005 Araha.3287s0001 Araha.7767s0015 Araha.9740s0002 Araha.3556s0007 Araha.31158s0004 Araha.46031s0002 Araha.2210s0010 Araha.20765s0006
Araha.8671s0008 Araha.4531s0020 Araha.2119s0018 Araha.12666s0014 Araha.0262s0005 Araha.2389s0016 Araha.4931s0006 Araha.9455s0002 Araha.34834s0004 Araha.3202s0015 Araha.2471s0012 Araha.2177s0016 Araha.11756s0417 Araha.4531s0014 Araha.0602s0011 Araha.1615s0016 Araha.1610s0001 Araha.12795s0011 Araha.18319s0004 Araha.2321s0001 Araha.11551s0016 Araha.15627s0025 Araha.16452s0001 Araha.6556s0008 Araha.2474s0021
Araha.15933s0001 Araha.0501s0004 Araha.29529s0002 Araha.0310s0001 Araha.4433s0002 Araha.10772s0002 Araha.2301s0005 Araha.13412s0006 Araha.6236s0009 Araha.18703s0005 Araha.4425s0029 Araha.8926s0005 Araha.22999s0006 Araha.14758s0002 Araha.6729s0008 Araha.2561s0016 Araha.12632s0020 Araha.14169s0012 Araha.8636s0002 Araha.9570s0015 Araha.30893s0005 Araha.2415s0007 Araha.4507s0015 Araha.3284s0019 Araha.5599s0003
Araha.0118s0001 Araha.10643s0014 Araha.1523s0008 Araha.12605s0007 Araha.42842s0004 Araha.6467s0017 Araha.4229s0002 Araha.15719s0003 Araha.9128s0001 Araha.4262s0012 Araha.13512s0003 Araha.16261s0016 Araha.27235s0005 Araha.4197s0008 Araha.18331s0002 Araha.10780s0003 Araha.34476s0001 Araha.11372s0012 Araha.3931s0008 Araha.30916s0002 Araha.15691s0008 Araha.13949s0006 Araha.13532s0003 Araha.1420s0004 Araha.4629s0029
Araha.7767s0013 Araha.14387s0013 Araha.3152s0006 Araha.4300s0005 Araha.10463s0002 Araha.7206s0010 Araha.6840s0004 Araha.1084s0007 Araha.33985s0004 Araha.1615s0008 Araha.8579s0001 Araha.6418s0002 Araha.7037s0003 Araha.32978s0004 Araha.2452s0001 Araha.4425s0030 Araha.0948s0002 Araha.1503s0009 Araha.9299s0002 Araha.27788s0005 Araha.12133s0001 Araha.0281s0005 Araha.4931s0004 Araha.5556s0001 Araha.5498s0027
Araha.0482s0002 Araha.12648s0004 Araha.13924s0011 Araha.11100s0001 Araha.5030s0001 Araha.0393s0008 Araha.6997s0007 Araha.0396s0002 Araha.3597s0021 Araha.30680s0001 Araha.1854s0004 Araha.3034s0026 Araha.2452s0003 Araha.0765s0009 Araha.8060s0005 Araha.1503s0002 Araha.39079s0006 Araha.8375s0005 Araha.28272s0003 Araha.5787s0003 Araha.3539s0003 Araha.8306s0002 Araha.3403s0004 Araha.0881s0016 Araha.23368s0032
Araha.4703s0001 Araha.25971s0005 Araha.0838s0009 Araha.6022s0012 Araha.9570s0014 Araha.9061s0008 Araha.3451s0021 Araha.5127s0001 Araha.1306s0002 Araha.0881s0006 Araha.24247s0001 Araha.2280s0001 Araha.0863s0004 Araha.24867s0004 Araha.12459s0002 Araha.21828s0008 Araha.7109s0006 Araha.20256s0003 Araha.4425s0034 Araha.3950s0005 Araha.7837s0023 Araha.3417s0001 Araha.17825s0001 Araha.6808s0001 Araha.22999s0003
Araha.7799s0001 Araha.3539s0020 Araha.12057s0004 Araha.35607s0006 Araha.19997s0004 Araha.6257s0013 Araha.21995s0002 Araha.2301s0004 Araha.9436s0002 Araha.10584s0005 Araha.3112s0002 Araha.52435s0002 Araha.1905s0002 Araha.24682s0002 Araha.8689s0017 Araha.13516s0008 Araha.15624s0002 Araha.6366s0003 Araha.0550s0054 Araha.10862s0007 Araha.7517s0009 Araha.12450s0006 Araha.17006s0010 Araha.11754s0002 Araha.3403s0010
Araha.13516s0004 Araha.0887s0003 Araha.34789s0007 Araha.6678s0007 Araha.0665s0002 Araha.5052s0039 Araha.13521s0005 Araha.26867s0001 Araha.4543s0007 Araha.2597s0019 Araha.2549s0005 Araha.4654s0001 Araha.2779s0002 Araha.21010s0011 Araha.2832s0003 Araha.7720s0002 Araha.4747s0014 Araha.0650s0014 Araha.10643s0004 Araha.1006s0003 Araha.1084s0006 Araha.1421s0002 Araha.38519s0001 Araha.9679s0001 Araha.7743s0002
Araha.7900s0006 Araha.30213s0006 Araha.5904s0001 Araha.6997s0008 Araha.12648s0003 Araha.1615s0014 Araha.2056s0006 Araha.6424s0011 Araha.34834s0002 Araha.5929s0004 Araha.21010s0010 Araha.15429s0007 Araha.1949s0009 Araha.8004s0001 Araha.14319s0010 Araha.6115s0002 Araha.2773s0030 Araha.17146s0003 Araha.11841s0003 Araha.40054s0001 Araha.22119s0003 Araha.2561s0017 Araha.9764s0004 Araha.32599s0003 Araha.1298s0003
Araha.30867s0004 Araha.8400s0005 Araha.17406s0004 Araha.4353s0001 Araha.1729s0006 Araha.19286s0001 Araha.6095s0002 Araha.12661s0005 Araha.18293s0003 Araha.6174s0031 Araha.0173s0017 Araha.12666s0012 Araha.2773s0031 Araha.12285s0008 Araha.35607s0007 Araha.7683s0007 Araha.3287s0008 Araha.4747s0015 Araha.0398s0001 Araha.5259s0003 Araha.35795s0002 Araha.9950s0003 Araha.16849s0005 Araha.1474s0003 Araha.2541s0013
Araha.15429s0008 Araha.3067s0005 Araha.18948s0008 Araha.2287s0006 Araha.8819s0003 Araha.16074s0001 Araha.31973s0001 Araha.11129s0005 Araha.1435s0001 Araha.5942s0005 Araha.13692s0024 Araha.20565s0001 Araha.7020s0002 Araha.1101s0009 Araha.3362s0009 Araha.3931s0007 Araha.1006s0004 Araha.13532s0009 Araha.3093s0028 Araha.25874s0001 Araha.0303s0016 Araha.30828s0002 Araha.5000s0003 Araha.2546s0001 Araha.19845s0007
Araha.7438s0003 Araha.23701s0001 Araha.60889s0002 Araha.4197s0001 Araha.28036s0001 Araha.5101s0011 Araha.15624s0004 Araha.27768s0004 Araha.13516s0012 Araha.6742s0004 Araha.9836s0007 Araha.24682s0003 Araha.12216s0003 Araha.0656s0007 Araha.10825s0005 Araha.19157s0003 Araha.25676s0003 Araha.7109s0003 Araha.8578s0004 Araha.17303s0001 Araha.30022s0008 Araha.11909s0001 Araha.2214s0012 Araha.16377s0002 Araha.21617s0003
Araha.2771s0006 Araha.13331s0002 Araha.9041s0005 Araha.7206s0011 Araha.30022s0009 Araha.0602s0012 Araha.6170s0003 Araha.0632s0024 Araha.14227s0013 Araha.22229s0004 Araha.2296s0012 Araha.52102s0001 Araha.1786s0011 Araha.4449s0003 Araha.0550s0049 Araha.5008s0004 Araha.2321s0009 Araha.4439s0002 Araha.12666s0008 Araha.12666s0011 Araha.7517s0014 Araha.5644s0010 Araha.20392s0007 Araha.1084s0040 Araha.48675s0010
Araha.3362s0049 Araha.3353s0002 Araha.7299s0006 Araha.13083s0002 Araha.12619s0008 Araha.1138s0004 Araha.2676s0001 Araha.15719s0002 Araha.15891s0002 Araha.60507s0003 Araha.5787s0002 Araha.4092s0005 Araha.4996s0001 Araha.12732s0022 Araha.7904s0009 Araha.5203s0005 Araha.18278s0005 Araha.34789s0002 Araha.12821s0001 Araha.15791s0002 Araha.16445s0004 Araha.0118s0002 Araha.23368s0010 Araha.35400s0008 Araha.14803s0001
Araha.8306s0014 Araha.1138s0011 Araha.28413s0001 Araha.1501s0002 Araha.30893s0007 Araha.9544s0002 Araha.7055s0003 Araha.4056s0021 Araha.1835s0015 Araha.17406s0007 Araha.20468s0011 Araha.18948s0001 Araha.36143s0003 Araha.0632s0014 Araha.15805s0010 Araha.9852s0004 Araha.23368s0017 Araha.2605s0003 Araha.57891s0003 Araha.5150s0008 Araha.1283s0006 Araha.3212s0009 Araha.21679s0002 Araha.38628s0001 Araha.18846s0003
Araha.2350s0005 Araha.17470s0007 Araha.1911s0001 Araha.3842s0002 Araha.2490s0006 Araha.7505s0006 Araha.10709s0004 Araha.9462s0007 Araha.1578s0009 Araha.4486s0005 Araha.12133s0002 Araha.7100s0006 Araha.19997s0002 Araha.9375s0006 Araha.3353s0001 Araha.5777s0011 Araha.7395s0003 Araha.34789s0005 Araha.18948s0009 Araha.1929s0003 Araha.5323s0002 Araha.10079s0005 Araha.32978s0003 Araha.13428s0004 Araha.3403s0021
Araha.13672s0013 Araha.1735s0004 Araha.1084s0009 Araha.8824s0001 Araha.3802s0003 Araha.14803s0004 Araha.13863s0005 Araha.17080s0005 Araha.11355s0009 Araha.7683s0008 Araha.44846s0002 Araha.10914s0002 Araha.24076s0002 Araha.18890s0008 Araha.5953s0004 Araha.12255s0007 Araha.14593s0001 Araha.7037s0002 Araha.1578s0017 Araha.8824s0002 Araha.0689s0019 Araha.4309s0007 Araha.9065s0001 Araha.3093s0010 Araha.13158s0001
Araha.43914s0001 Araha.9576s0001 Araha.28810s0001 Araha.12632s0003 Araha.17667s0003 Araha.10220s0005 Araha.8729s0004 Araha.3055s0004 Araha.1084s0042 Araha.3845s0009 Araha.2407s0003 Araha.0881s0005 Araha.8237s0002 Araha.2592s0004 Araha.2653s0005 Araha.20682s0003 Araha.4706s0015 Araha.19466s0007 Araha.13406s0006 Araha.7551s0009 Araha.12450s0005 Araha.3199s0030 Araha.6308s0003 Araha.2389s0023 Araha.1946s0003
Araha.11917s0005 Araha.13525s0005 Araha.8772s0005 Araha.9361s0003 Araha.40035s0003 Araha.8162s0003 Araha.3597s0011 Araha.40357s0004 Araha.2878s0003 Araha.3325s0001 Araha.3067s0002 Araha.0297s0010 Araha.26365s0006 Araha.3451s0020 Araha.10772s0003 Araha.6353s0008 Araha.0625s0001 Araha.2044s0001 Araha.12285s0004 Araha.18703s0006 Araha.13055s0001 Araha.11551s0028 Araha.0838s0008 Araha.3284s0004 Araha.37986s0002
Araha.5052s0040 Araha.13516s0007 Araha.4197s0002 Araha.30814s0003 Araha.20468s0009
